One subsystem of EMBL GEMs Kangiella geojedonensis YCS 5, a genome-scale metabolic model of Kangiella geojedonensis YCS 5: 9 reactions and 10 genes.
The model file names no subsystems; reactions are grouped by the subsystem or pathway that their identifiers have in BiGG, VMH, KEGG or MetaCyc, so a group may be only a fragment of its pathway.

reaction | equation | compartment | EC | gene rule | PMID
D-serine dehydrogenase | NADP+ + D-Serine ⇌ 2-Aminomalonate semialdehyde + H+ + NADPH | cytosol | - | WP_046560380.1 | -
L-serine dehydrogenase | NADP+ + L-Serine ⇌ 2-Aminomalonate semialdehyde + H+ + NADPH | cytosol | 1.1.1.276 | WP_046560380.1 | -
Phosphoglycerate dehydrogenase | 3-Phospho-D-glycerate + NAD+ → 3-Phosphohydroxypyruvate + H+ + NADH | cytosol | 1.1.1.95 | WP_046560337.1 | -
Phosphoserine transaminase | 3-Phosphohydroxypyruvate + L-Glutamate → 2-Oxoglutarate + O-Phospho-L-serine | cytosol | 2.6.1.52 | WP_046561459.1 | -
Phosphoserine phosphatase (L-serine) | H2O + O-Phospho-L-serine → Phosphate + L-Serine | cytosol | 3.1.3.3 | WP_046560470.1 or WP_052735170.1 | -
Glycine hydroxymethyltransferase, reversible | L-Serine + 5,6,7,8-Tetrahydrofolate ⇌ Glycine + H2O + 5,10-Methylenetetrahydrofolate | cytosol | 2.1.2.1 | WP_046561850.1 | -
Glycine C-acetyltransferase | Acetyl-CoA + Glycine ⇌ L-2-Amino-3-oxobutanoate + CoA | cytosol | 2.3.1.37 | WP_046560280.1 or WP_046560620.1 | -
L-serine deaminase | L-Serine → Ammonium + Pyruvate | cytosol | 4.3.1.19 | WP_046560937.1 | -
L-threonine dehydrogenase | NAD+ + L-Threonine → L-2-Amino-3-oxobutanoate + H+ + NADH | cytosol | 1.1.1.103 | WP_046560281.1 | -

Genes: WP_046560380.1, WP_046561850.1, WP_046560280.1, WP_046560620.1, WP_046560337.1, WP_046561459.1, WP_046560470.1, WP_052735170.1, WP_046560937.1, WP_046560281.1

Subsystem: Glycine and Serine Metabolism